Organism: Homo sapiens

Components:
1. RSRC1 (Serine/Arginine-related protein 53, UniProt Q96IZ7)
2. CWC25 (Pre-mRNA-splicing factor CWC25 homolog, UniProt Q9NXE8)

hu.MAP: huMAP3_01212.1
Evidence: machine learning method evidence used in automatic assertion (ECO:0008004)

Complex: Predicted complex CWC25-RSRC1
Complex Portal accession: CPX-23263